S-adenosyl-L-methionine biosynthesis in Oxalicibacterium flavum

Class: Amino-acid biosynthesis. Proteins placed by automatic annotation (unreviewed entries).

Sub-pathway: S-adenosyl-L-methionine from L-methionine
Step 1 of 1: methionine adenosyltransferase (EC 2.5.1.6). Genes: metK (GCM10007205_14830, A0A8J2UMD8)
  L-methionine + ATP + H2O = S-adenosyl-L-methionine + phosphate + diphosphate [RHEA:21080]
